Organism: Heterocephalus glaber
Source: Rat Genome Database Pathway Ontology annotations
Evidence codes: ISO sequence orthology

Genes annotated directly (12):
- Apoe (apolipoprotein E): ISO PMID:16011471
- Apoa2 (apolipoprotein A2): ISO PMID:16011471
- Apoa5 (apolipoprotein A5): ISO PMID:16011471
- Apoc3 (apolipoprotein C3): ISO PMID:10073946
- Lpl (lipoprotein lipase): ISO PMID:12483461
- Apob (apolipoprotein B): ISO PMID:16011471
- Apoa4 (apolipoprotein A4): ISO PMID:16011471
- Apobec1 (apolipoprotein B mRNA editing enzyme catalytic subunit 1): ISO PMID:16011471
- Apoa1 (apolipoprotein A1): ISO PMID:16011471
- Apoc1 (apolipoprotein C1): ISO PMID:10073946
- Apoc2 (apolipoprotein C2): ISO PMID:10073946
- Lipc (lipase C, hepatic type): ISO PMID:12642787

Further genes annotated to more specific terms (8):
Abca1 Cav1 Cav2 Cetp Cyp27a1 Lcat Pltp Scarb1

Pathway: lipoprotein metabolic pathway
Those metabolic reactions involved in the synthesis, utilization and/or degradation of lipoproteins - any of the protein-lipid complexes. In the blood, lipoproteins carry fats essential for the cell. Genetic variability and environmental (nongenetic) factors contribute to alterations in the homeostasis of lipid metabolic pathways and constitute cardiovascular disease risk.
Identifier: PW:0000482
Parent terms: is a lipid metabolic pathway
Child terms with annotated genes: altered lipoprotein metabolic pathway (8); reverse cholesterol transport pathway (10)
